Organism: Ceratophyllum demersum
Source: MapMan bin assignment (PLAZA 5.0)

Genes assigned to this bin (1):
- CDE07G1991

MapMan bin: Multi-process regulation > circadian clock system > morning element regulation > repression factor (TZP)
Identifier: 27.1.5.4
Parent bin: Multi-process regulation > circadian clock system > morning element regulation
